Chloroalkane and chloroalkene degradation in unclassified Lachnospiraceae (metagenomic species pangenome msp_1527)
Subsystem of Gut microbiome atlas model msp_1527, a genome-scale metabolic model of unclassified Lachnospiraceae (metagenomic species pangenome msp_1527). It holds 6 reactions.
The model file names no subsystems; reactions are grouped by the subsystem or pathway that their identifiers have in BiGG, VMH, KEGG or MetaCyc, so a group may be only a fragment of its pathway.

1. rxn03552, EC 1.2.1.3
   H2O + 3-Chloroallyl aldehyde -> 3 H+ + trans-3-Chloroacrylic acid  (cytosol)

2. 1,2-Dichloroethane halidohydrolase, EC 3.8.1.5
   H2O + Dutch liquid <-> H+ + Cl- + 2-Chloroethanol  (cytosol)

3. trans-1,3-Dichloropropene chlorohydrolase, EC 3.8.1.5
   H2O + trans-1,3-Dichloropropene <-> H+ + Cl- + trans-3-Chloro-2-propene-1-ol  (cytosol)

4. cis-1,3-Dichloropropene chlorohydrolase, EC 3.8.1.5
   H2O + cis-1,3-Dichloropropene <-> H+ + Cl- + cis-3-Chloro-2-propene-1-ol  (cytosol)

5. Chloroacetaldehyde:NAD+ oxidoreductase, EC 1.2.1.3
   H2O + NAD + 2-Chloroethanal -> NADH + 2 H+ + Chloroacetic acid  (cytosol)

6. rxn06890, EC 1.2.1.3
   H2O + cis-3-Chloroallyl aldehyde -> 3 H+ + cis-3-Chloroacrylic acid  (cytosol)